Organism: Aquilegia coerulea
Source: AcoeruleaCyc enzyme list, placed on PMN pathways by enzyme name (computationally predicted pathway/genome database)

Steps:
1. an oxidized thioredoxin + NADPH + H+ => a reduced thioredoxin + NADP+ (EC 1.8.1.9)
   enzyme: thioredoxin reductase, encoded by Aqcoe0204s0001, Aqcoe0204s0002, Aqcoe0204s0003, Aqcoe2G024200, Aqcoe5G081000, Aqcoe5G008400, Aqcoe5G080900, Aqcoe5G081500, Aqcoe5G345800, Aqcoe5G081300, Aqcoe6G257400, Aqcoe5G309600, Aqcoe5G081200, Aqcoe2G143500, Aqcoe6G324100, Aqcoe4G076500, Aqcoe3G159700, Aqcoe4G215200, Aqcoe3G126800, Aqcoe7G249800, Aqcoe3G281500, Aqcoe1G349000, Aqcoe1G250800
   follows step 2
2. a reduced thioredoxin + an oxidized electron carrier => an oxidized thioredoxin + a reduced two electron carrier
   no enzyme is linked to this step in the database

Genes (23): Aqcoe0204s0001, Aqcoe0204s0002, Aqcoe0204s0003, Aqcoe2G024200, Aqcoe5G081000, Aqcoe5G008400, Aqcoe5G080900, Aqcoe5G081500, Aqcoe5G345800, Aqcoe5G081300, Aqcoe6G257400, Aqcoe5G309600, Aqcoe5G081200, Aqcoe2G143500, Aqcoe6G324100, Aqcoe4G076500, Aqcoe3G159700, Aqcoe4G215200, Aqcoe3G126800, Aqcoe7G249800, Aqcoe3G281500, Aqcoe1G349000, Aqcoe1G250800

This is the pathway thioredoxin pathway

Identifier: THIOREDOX-PWY
Pathway class: Reductant Biosynthesis
Evidence in the reference record: experimental

Summary (from the reference record of this pathway):
General background: Thioredoxins are ubiquitous small proteins, i.e. thiol:disulfide oxidoreductases, which contain a reactive disulfide bridge. Therefore reduced thioredoxins have the ability to regulate a vast number of physiological functions by reducing disulfide bridges on target proteins. The so oxidized thiredoxins are then reduced back by thioredoxin reductases; the cyclic process referred to as thioredoxin system [PMID 15012197]. Thioredoxins are found in different cellular components such as cytosol (TRXh), mitochondria and chloroplasts (TRXm, f, x and y). Those thioredoxins are reduced by different electron donor systems; the chloroplastic thioredoxins using ferredoxin and the cytosolic/mitochondrial thioredoxins NADPH as electron source [PMID 15642341]. About the pathway: Two genes (NTRA, NTRB) encoding cytosolic and mitochondrial isoforms of thioredoxin disulfide reductase have been identified and partially characterized in Arabidopsis thaliana [PMID 8308900]. Using knock-out mutants of Arabidopsis the two genes have been shown to both express two splice variants each, encoding for cytosolic and mitochondrial isoforms. The results indicate that NTRA codes mainly for the cytosolic isoform and NTRB represents the major mitochondrial form [PMID 8308900] [PMID 15642341]. Recently a third isoform NTRC has been identified in rice which counterpart in Arabidopsis thaliana appears to be involved in plant protection against oxidative stress [PMID 15292215].
